Organism: Solanum tuberosum
Source: MapMan bin assignment (PLAZA 5.0)

Genes assigned to this bin (17):
LOC102582759, LOC102585614, LOC102586097, LOC102586526, LOC102587082, LOC102587299, LOC102587694, LOC102588368, LOC102594972, LOC102602546, LOC102604250, LOC102604774, PGSC0003DMG400002354, PGSC0003DMG400013740, PGSC0003DMG400013819, PGSC0003DMG400019859, PGSC0003DMG401011387

MapMan bin: Solute transport > carrier-mediated transport > APC superfamily > potassium cation transporter (HAK/KUP/KT)
Identifier: 24.2.3.11
Parent bin: Solute transport > carrier-mediated transport > APC superfamily
